Fatty acids biosynthesis in Bifidobacterium longum sub infantis ATCC 15697

Genome GCF_000020425.1 (Actinomycetota); 4 of 15 orthologous groups present.

- AccC, Biotin carboxylase (COG0439; EC 6.3.4.14): BLON_RS02515 (WP_012576905.1, 429 aa), BLON_RS02525 (WP_012576908.1, 400 aa), BLON_RS02530 (WP_231837852.1, 409 aa)
  N(6)-biotinyl-L-lysyl-[protein] + hydrogencarbonate + ATP = N(6)-carboxybiotinyl-L-lysyl-[protein] + ADP + phosphate + H(+)
- FabD, Malonyl CoA-acyl carrier protein transacylase (COG0331; EC 2.3.1.39): BLON_RS11815 (WP_012578514.1, 3194 aa)
  holo-[ACP] + malonyl-CoA = malonyl-[ACP] + CoA
- FabG, 3-oxoacyl-[acyl-carrier-protein] reductase (COG1028; EC 1.1.1.100): BLON_RS00775 (WP_014484503.1, 256 aa), BLON_RS11960 (WP_012578536.1, 263 aa), BLON_RS12110 (WP_012578566.1, 263 aa)
  a (3R)-hydroxyacyl-[ACP] + NADP(+) = a 3-oxoacyl-[ACP] + NADPH + H(+)
- FabB, 3-oxoacyl-[acyl-carrier-protein] synthase (COG0304; EC 2.3.1.41): BLON_RS11815 (WP_012578514.1, 3194 aa)
  a fatty acyl-[ACP] + malonyl-[ACP] + H(+) = a 3-oxoacyl-[ACP] + holo-[ACP] + CO2
Not found in this genome: AccA (COG0825), AccB (COG0511), AccD (COG0777), FabH (COG0332), FabA (COG0764), FabI (COG0623), PaaJ (COG0183), FadB (COG1250), CaiD (COG1024), CaiA (COG1960), AcpP (COG0236)
